Lipoprotein biosynthesis (diacylglyceryl transfer) in Crenobacter luteus

Class: Protein modification. Proteins placed by automatic annotation (unreviewed entries).

Member: phosphatidylglycerol--prolipoprotein diacylglyceryl transferase (EC 2.5.1.145). Genes: lgt (AVW16_03350, A0A163BA48)
  L-cysteinyl-[prolipoprotein] + a 1,2-diacyl-sn-glycero-3-phospho-(1'-sn-glycerol) = an S-1,2-diacyl-sn-glyceryl-L-cysteinyl-[prolipoprotein] + sn-glycerol 1-phosphate + H(+) [RHEA:56712]
